Organism: Carica papaya
Source: MapMan bin assignment (PLAZA 5.0)

Genes assigned to this bin (1):
- Cpa.g.sc124.30

MapMan bin: Chromatin organisation > DNA methylation > RNA-directed DNA methylation (RdDM) pathway > ssRNA polymerase (RDR2)
Identifier: 12.5.1.9
Parent bin: Chromatin organisation > DNA methylation > RNA-directed DNA methylation (RdDM) pathway
